A KEGG organism pathway
Organism: Labrys sp. KNU-23 (Prokaryotes > Bacteria > Alphaproteobacteria > Labrys)
Projected from a reference pathway through KEGG orthologs, so not all of it need apply to this organism.

Reaction sequence 1 (genes listed for only part of it)
1) Hydroxyproline <=> cis-4-Hydroxy-D-proline (R03296, EC 5.1.1.8). Catalysed by 4-hydroxyproline epimerase: FZC33_04680.
2) cis-4-Hydroxy-D-proline => 1-Pyrroline-4-hydroxy-2-carboxylate. Reaction R11428. No gene is listed for this step.
3) 1-Pyrroline-4-hydroxy-2-carboxylate => 2,5-Dioxopentanoate. 1-Pyrroline-4-hydroxy-2-carboxylate + H2O <=> 2,5-Dioxopentanoate + Ammonia (R02280, EC 3.5.4.22). Catalysed by 1-pyrroline-4-hydroxy-2-carboxylate deaminase: FZC33_04640.
4) 2,5-Dioxopentanoate => 2-Oxoglutarate. 2,5-Dioxopentanoate + NADP+ + H2O <=> 2-Oxoglutarate + NADPH + H+ (R00264, EC 1.2.1.26). Catalysed by 2,5-dioxopentanoate dehydrogenase: FZC33_04650, FZC33_06910.

Further reactions
* D-Ornithine <=> 5-Amino-2-oxopentanoic acid. D-Ornithine + 2-Oxo acid <=> 5-Amino-2-oxopentanoic acid + D-Amino acid (R02459, EC 2.6.1.21). Catalysed by D-alanine transaminase: FZC33_33020.
* D-Arginine <=> 5-Guanidino-2-oxopentanoate. D-Arginine + 2-Oxo acid <=> 5-Guanidino-2-oxopentanoate + D-Amino acid (R02924, EC 2.6.1.21). Catalysed by D-alanine transaminase: FZC33_33020.
* L-Arginine <=> D-Arginine (R00567, EC 5.1.1.10). Catalysed by amino-acid racemase: FZC33_28985.
* L-Alanine <=> D-Alanine (R00401, EC 5.1.1.1). Catalysed by alanine racemase: alr (FZC33_34295).
* D-Alanine <=> Pyruvate. D-Alanine + 2-Oxoglutarate <=> Pyruvate + D-Glutamate (R01148, EC 2.6.1.21). Catalysed by D-alanine transaminase: FZC33_33020.
* D-Alanine => D-Alanyl-D-alanine. ATP + 2 D-Alanine <=> ADP + Orthophosphate + D-Alanyl-D-alanine (R01150, EC 6.3.2.4). Catalysed by D-alanine-D-alanine ligase: FZC33_27025.
* D-Alanine <=> Pyruvate. D-Amino acid + Pyruvate <=> 2-Oxo acid + D-Alanine (R01344, EC 2.6.1.21). Catalysed by D-alanine transaminase: FZC33_33020.
* L-Aspartate <=> D-Aspartate (R00491, EC 5.1.1.13). Catalysed by aspartate racemase: FZC33_27415, FZC33_02670, FZC33_29535.
* L-Glutamine <=> D-Glutamine (R00579, EC 5.1.1.10). Catalysed by amino-acid racemase: FZC33_28985.
* D-Glutamine => D-Glutamate. D-Glutamine + H2O <=> D-Glutamate + Ammonia (R01579, EC 3.5.1.2). Catalysed by glutaminase: FZC33_20690; phosphoribosylformylglycinamidine synthase subunit PurQ / glutaminase: purQ (FZC33_31975).
* D-Glutamate => UDP-N-acetylmuramoyl-L-alanyl-D-glutamate. ATP + UDP-N-acetylmuramoyl-L-alanine + D-Glutamate <=> ADP + Orthophosphate + UDP-N-acetylmuramoyl-L-alanyl-D-glutamate (R02783, EC 6.3.2.9). Catalysed by UDP-N-acetylmuramoylalanine--D-glutamate ligase: FZC33_13040.
* D-Glutamate => N-Acetyl-D-glutamate. D-Glutamate + Acetyl-CoA <=> N-Acetyl-D-glutamate + CoA (R13096, EC 2.3.1.-). Catalysed by D-glutamate N-acetyltransferase: FZC33_32720.
* N-Acetyl-D-glutamate <=> N-Acetyl-L-glutamate (R13097, EC 5.1.1.25). Catalysed by L-Ala-D/L-Glu epimerase / N-acetyl-D-glutamate racemase: FZC33_32685.
* L-Glutamate <=> D-Glutamate (R00260, EC 5.1.1.3). Catalysed by glutamate racemase: FZC33_31870.
* L-Serine <=> D-Serine (R00589, EC 5.1.1.10). Catalysed by amino-acid racemase: FZC33_28985.
* D-Serine <=> Pyruvate. D-Serine <=> Pyruvate + Ammonia (R00221, EC 4.3.1.18). Catalysed by D-serine dehydratase: FZC33_33790.
* L-Ornithine <=> D-Ornithine (R00672, EC 5.1.1.10, 5.1.1.12). Catalysed by ornithine racemase: FZC33_11635; amino-acid racemase: FZC33_28985.
* D-Phenylalanine => Phenylpyruvate. D-Phenylalanine + H2O + Quinone <=> Phenylpyruvate + Ammonia + Hydroquinone (R01374, EC 1.4.5.1). Catalysed by D-amino-acid dehydrogenase: FZC33_32915, FZC33_11640.
* D-Phenylalanine <=> Phenylpyruvate. D-Phenylalanine + 2-Oxoglutarate <=> Phenylpyruvate + D-Glutamate (R01582, EC 2.6.1.21). Catalysed by D-alanine transaminase: FZC33_33020.
* L-Cysteine <=> D-Cysteine (R00903, EC 5.1.1.10). Catalysed by amino-acid racemase: FZC33_28985.
* LL-2,6-Diaminoheptanedioate <=> meso-2,6-Diaminoheptanedioate (R02735, EC 5.1.1.7). Catalysed by diaminopimelate epimerase: FZC33_21380, dapF (FZC33_21685).
* meso-2,6-Diaminoheptanedioate => L-Lysine. meso-2,6-Diaminoheptanedioate <=> L-Lysine + CO2 (R00451, EC 4.1.1.20). Catalysed by diaminopimelate decarboxylase: lysA (FZC33_20555).
* L-Lysine <=> D-Lysine (R00460, EC 5.1.1.10). Catalysed by amino-acid racemase: FZC33_28985.
* D-Lysine => 6-Amino-2-oxohexanoate. D-Lysine + 2-Oxo acid <=> 6-Amino-2-oxohexanoate + D-Amino acid (R02851, EC 2.6.1.21). Catalysed by D-alanine transaminase: FZC33_33020.

This pathway is D-Amino acid metabolism - Labrys sp. KNU-23.
KEGG pathway lne00470
Class: Metabolism > Metabolism of other amino acids
